Chorismate biosynthesis in Neospora caninum

Class: Metabolic intermediate biosynthesis. Proteins placed by automatic annotation (unreviewed entries).

Sub-pathway: chorismate from D-erythrose 4-phosphate and phosphoenolpyruvate
Step 1 of 7: 3-deoxy-7-phosphoheptulonate synthase (EC 2.5.1.54). Genes: NCLIV_004821 (F0V8G5)
  D-erythrose 4-phosphate + phosphoenolpyruvate + H2O = 7-phospho-2-dehydro-3-deoxy-D-arabino-heptonate + phosphate [RHEA:14717]

Not placed at a step:
Other members. Genes: NCLIV_023120 (F0VFN0)
